Organism: Arachis ipaensis
Source: PlantRegMap
Method: promoter motif matches that lie in conserved elements or pass the FunTFBS conservation filter

Targets with a functional binding site (FunTFBS) (162):
Araip.0LC57, Araip.0X0YN, Araip.0X2PV, Araip.0YN4A, Araip.12YZL, Araip.13K29, Araip.183TE, Araip.190W9, Araip.1UH8A, Araip.1Z76L, Araip.20PML, Araip.22WUB, Araip.23XFA, Araip.24C4N, Araip.257YB, Araip.2HD3N, Araip.310T2, Araip.37CVJ, Araip.3D3RR, Araip.3JH87, Araip.3R95Z, Araip.3W8UB, Araip.4263U, Araip.430KJ, Araip.43FZ8,
Araip.4C49Y, Araip.4M6WV, Araip.4W8TG, Araip.52J1B, Araip.53JJX, Araip.563L5, Araip.607JH, Araip.6K1VA, Araip.6KE2F, Araip.6M1QI, Araip.6NR98, Araip.6WG88, Araip.75J5S, Araip.79FKI, Araip.7E64B, Araip.7H128, Araip.7P4U9, Araip.7W4LM, Araip.7Y47H, Araip.817H3, Araip.84L6B, Araip.8500B, Araip.8GW84, Araip.8M056, Araip.A0QTQ,
Araip.A3A9L, Araip.A6M6K, Araip.AA42A, Araip.B69DN, Araip.B8TJ0, Araip.BIZ4B, Araip.CCW4K, Araip.CG2LF, Araip.CMJ6A, Araip.CU4A2, Araip.CU8YZ, Araip.D0AIB, Araip.D4PTA, Araip.D5298, Araip.DAU70, Araip.DIK77, Araip.E2EAN, Araip.E5BVS, Araip.EEN8Y, Araip.EMZ9F, Araip.EX7BP, Araip.F0TL2, Araip.F7QE5, Araip.F83NR, Araip.FF77E,
Araip.FU4GL, Araip.G0RMK, Araip.GHH45, Araip.GV4LZ, Araip.GX0I2, Araip.H00Y0, Araip.I08KI, Araip.I12ZR, Araip.I6LH9, Araip.I9427, Araip.IHS0X, Araip.II3JM, Araip.II799, Araip.IP2TA, Araip.IPX7T, Araip.IW5F0, Araip.J3WHP, Araip.J6ZJ6, Araip.J7KW7, Araip.JNJ91, Araip.JUM79, Araip.JV1KY, Araip.JZC83, Araip.L2Z00, Araip.L9KIP,
Araip.LL92K, Araip.LNG41, Araip.LUP74, Araip.LW0C3, Araip.M2HVA, Araip.M3WWA, Araip.MC99C, Araip.N2800, Araip.N548I, Araip.N5MMK, Araip.N7IGQ, Araip.NR5KZ, Araip.P32J8, Araip.P5CS5, Araip.P9WCH, Araip.PEC40, Araip.PI1SK, Araip.Q3GPM, Araip.Q659J, Araip.QE1HM, Araip.R42JV, Araip.RA93N, Araip.RNP08, Araip.RUZ03, Araip.S0LKT,
Araip.S0RPF, Araip.SE9XW, Araip.SEY9F, Araip.SID2L, Araip.SP2PF, Araip.SQ8BM, Araip.T6ICI, Araip.TWG69, Araip.U1KHK, Araip.U4ZBC, Araip.U5BY6, Araip.U6C0X, Araip.U6PZK, Araip.UJT36, Araip.ULB4P, Araip.V9EKQ, Araip.V9GNF, Araip.VE6EG, Araip.VL1X7, Araip.WY33Y, Araip.X0SC5, Araip.X1F4V, Araip.XB6R2, Araip.XD1L7, Araip.XTW4A,
Araip.Y3GD9, Araip.Y58G9, Araip.YAU7R, Araip.YU7BP, Araip.YWL1T, Araip.YZ8C7, Araip.Z0JBJ, Araip.Z604R, Araip.ZDE30, Araip.ZEH4R, Araip.ZKD8M, Araip.ZS3D5

Targets with a motif in a conserved element (360):
Araip.N8I4R Araip.L7MAE Araip.V45NT Araip.K461S Araip.LKL44 Araip.11TYZ Araip.GX8XD Araip.C87D1 Araip.V9IGE Araip.VA5LK Araip.Y911L Araip.Y64TL Araip.NU3WA Araip.MI2SQ Araip.BUW0U Araip.79WPQ Araip.FGS23 Araip.CQ7YT Araip.3UD39 Araip.EW35C Araip.D6PZJ Araip.14NBL Araip.53C4X Araip.I0MKD Araip.V531B
Araip.X5WJL Araip.HST0M Araip.HMV86 Araip.Q3Y6U Araip.ZH3CP Araip.L7IDG Araip.XX9VH Araip.JV3XS Araip.X5FJ7 Araip.SQN3B Araip.4TX6Y Araip.H6DM4 Araip.DX331 Araip.BAZ0W Araip.EBE31 Araip.6J28H Araip.GPG26 Araip.A58HV Araip.PC466 Araip.PJ6F5 Araip.GDQ5V Araip.3MW2J Araip.991XA Araip.NT1RC Araip.JG1MS
Araip.E2PG2 Araip.H1S6Z Araip.G8SWN Araip.UBH20 Araip.FZ6IJ Araip.QV4WV Araip.TS2XT Araip.54HF7 Araip.VLF9V Araip.R4MDA Araip.89D8R Araip.X2QIF Araip.NN2A9 Araip.C53RL Araip.4CC02 Araip.7K9N2 Araip.1S689 Araip.MR09D Araip.371SR Araip.D0RQH Araip.N17W0 Araip.94IT6 Araip.U6WSS Araip.G0CJD Araip.H951X
Araip.9GV3W Araip.58R1I Araip.SMZ47 Araip.WK6DT Araip.M6JV5 Araip.R2UBA Araip.VT864 Araip.6F7K8 Araip.6K2ZY Araip.Y45KL Araip.C98YG Araip.R4XYF Araip.UU4UL Araip.8J99R Araip.6CZ8C Araip.C1GGI Araip.9F58D Araip.78NBR Araip.CGS3M Araip.TD953 Araip.QF1TG Araip.X6JFG Araip.MEG12 Araip.5EZ9V Araip.PYU4A
Araip.NTR9K Araip.342BW Araip.7KX39 Araip.R4L22 Araip.TWH1T Araip.U1QS2 Araip.EU966 Araip.L8VPX Araip.Q8ZS3 Araip.WI0IH Araip.S2ICC Araip.E55NH Araip.FG5NZ Araip.0431E Araip.L3XXB Araip.SD4UW Araip.V5W4F Araip.TV4R3 Araip.693AI Araip.U0CS0 Araip.FQ3NJ Araip.Z39NZ Araip.KHA6T Araip.9P45Y Araip.5ZR70
Araip.F3J4Q Araip.44P3A Araip.5D9GX Araip.U5NBJ Araip.QYZ6U Araip.20W9R Araip.MJJ8M Araip.Z9JCR Araip.XS8K8 Araip.7FN5X Araip.M95W9 Araip.TYL76 Araip.1G2DU Araip.WZ2Y5 Araip.Q60LL Araip.Q5ISX Araip.RL44H Araip.S0PAC Araip.IF4PZ Araip.4UA5D Araip.HDD5U Araip.83XK6 Araip.7YJ6V Araip.B8YGG Araip.PCB11
Araip.G9XAZ Araip.K5EKQ Araip.T34FF Araip.IA1HS Araip.XJ5RB Araip.VV810 Araip.3G7YD Araip.NDM7B Araip.CWK8V Araip.KLU9X Araip.CPP3Y Araip.FDN2A Araip.671MH Araip.F77E0 Araip.05GPA Araip.H3PA0 Araip.JQQ6R Araip.95LB8 Araip.JIR25 Araip.33JGW Araip.W1G8F Araip.Q2JJX Araip.SQ0UU Araip.YPF2X Araip.Z4EB4
Araip.DII6F Araip.P4Q4E Araip.15UL3 Araip.R6UDU Araip.UI7LD Araip.QF04Q Araip.9Y1W2 Araip.W08NK Araip.GN34D Araip.22BPB Araip.SM231 Araip.S5HT1 Araip.QS5NG Araip.KA127 Araip.P224D Araip.216VR Araip.RV631 Araip.JM8U2 Araip.4JZ1Y Araip.U2VRF Araip.1U9LQ Araip.VD8T3 Araip.81XK0 Araip.3867I Araip.DP8P7
Araip.M36DC Araip.YJ3X7 Araip.L8LRC Araip.CAU9S Araip.VEE1C Araip.NU1G9 Araip.G3D1I Araip.4R3C8 Araip.VF7I3 Araip.RZ756 Araip.UDG0W Araip.82U6K Araip.6M87Y Araip.R564Z Araip.A0SAY Araip.WJ3NI Araip.CFV17 Araip.L12RT Araip.B1CJ2 Araip.UDP1H Araip.615VA Araip.6Y0IQ Araip.U02WH Araip.S5AVW Araip.21REB
Araip.RR7DM Araip.MAF20 Araip.G0CKI Araip.182CQ Araip.P7IM4 Araip.T00RM Araip.76PXL Araip.KEP6V Araip.B0LEC Araip.X8CZT Araip.K6XKE Araip.H6D5I Araip.SSF7J Araip.SMP1A Araip.LV17J Araip.P1A7T Araip.FD6AI Araip.IQ260 Araip.NFF6I Araip.B3WBB Araip.9A6FH Araip.H6PQ4 Araip.E3P4S Araip.A8S33 Araip.9EM51
Araip.CS4YJ Araip.F4EQ7 Araip.2RW57 Araip.75R05 Araip.3WF3M Araip.WIJ8E Araip.UR5GQ Araip.6L5X2 Araip.8466X Araip.EU4C8 Araip.Z8MC4 Araip.5QK88 Araip.RNV93 Araip.L434T Araip.7TS14 Araip.T3XQM Araip.27EZ6 Araip.0BU95 Araip.79PKL Araip.9ZC2Y Araip.94A4E Araip.9WZ3H Araip.W6BSG Araip.AZN8Q Araip.H6W2F
Araip.JMH5N Araip.WH1Q4 Araip.A4LJQ Araip.V9VKM Araip.77JRH Araip.QGQ22 Araip.D9BED Araip.ZM8I6 Araip.L1T1H Araip.6AB1Y Araip.BS6AR Araip.KM0ZG Araip.A0QGV Araip.VQ20S Araip.V01G3 Araip.U880P Araip.G7S2L Araip.RZX4D Araip.A66SI Araip.30YP9 Araip.Z8E25 Araip.KAI5Z Araip.92KUS Araip.9T02K Araip.H4PZ4
Araip.ET1VS Araip.3YS8U Araip.38NET Araip.R44YW Araip.B9BXH Araip.I7LKY Araip.HXU0A Araip.1R9HQ Araip.N21VK Araip.P8LY7 Araip.JFK7U Araip.VES4J Araip.A7VDE Araip.CXE1G Araip.K5LDT Araip.T6DD9 Araip.87H6Q Araip.00RKE Araip.14358 Araip.VLM2P Araip.3F4LC Araip.EE6SM Araip.1XD1R Araip.1Y9G3 Araip.V0SMJ
Araip.GX6D3 Araip.CD04I Araip.U32YB Araip.F0LWE Araip.UPW6L Araip.Q9U6D Araip.P94JH Araip.6NZ59 Araip.NN6IB Araip.W44I9 Araip.SX16H Araip.1Q1XN Araip.2PD44 Araip.9Y0KF Araip.DDH8C Araip.P5IJS Araip.81VCU Araip.F33L9 Araip.VHP1S Araip.DY19K Araip.9L4U4 Araip.L2093 Araip.6C81J Araip.F3DK3 Araip.ASH11
Araip.BW3PB Araip.6CM4Y Araip.5JD7H Araip.YL5F7 Araip.ZG914 Araip.1Y2CP Araip.8PA0T Araip.TW0D4 Araip.JB4W9 Araip.6BM2M

Regulon: Araip.42MZK targets
